RNA biosynthesis > transcriptional regulation > transcription factor (CAMTA)
Citrus clementina, MapMan bin assignment (PLAZA 5.0)

Identifier: 15.5.26
Parent bin: RNA biosynthesis > transcriptional regulation

Genes assigned to this bin (5):
- LOC18035748 (calmodulin-binding transcription activator 3)
- LOC18031834 (calmodulin-binding transcription activator 5)
- LOC18031678 (calmodulin-binding transcription activator 3)
- LOC18034255 (calmodulin-binding transcription activator 2)
- LOC18043875 (calmodulin-binding transcription activator 4)
